Nucleotide Salvage Pathway in Novosphingobium fuchskuhlense FNE08 7
Subsystem of EMBL GEMs Novosphingobium fuchskuhlense FNE08 7, a genome-scale metabolic model of Novosphingobium fuchskuhlense FNE08 7. It holds 79 reactions and 41 genes.
The model file names no subsystems; reactions are grouped by the subsystem or pathway that their identifiers have in BiGG, VMH, KEGG or MetaCyc, so a group may be only a fragment of its pathway.

1. Adenosine deaminase, EC 3.5.4.4
   Adenosine + H+ + H2O → Inosine + Ammonium  (cytosol)
   Genes: WP_067911996.1

2. Inosine hydrolase, EC 3.2.2.8
   H2O + Inosine → Hypoxanthine + D-Ribose  (cytosol)
   Genes: WP_067911999.1

3. Hypoxanthine dehydrogenase, EC 1.17.1.4
   H2O + Hypoxanthine + NAD+ → H+ + NADH + Xanthine  (cytosol)
   Genes: WP_067906533.1 or (WP_067910125.1 and WP_067910128.1)

4. Xanthine dehydrogenase, EC 1.17.1.4
   H2O + NAD+ + Xanthine → H+ + NADH + Urate  (cytosol)
   Genes: WP_067906533.1 or (WP_067910125.1 and WP_067910128.1)

5. Xanthine phosphoribosyltransferase, EC 2.4.2.8
   5-Phospho-alpha-D-ribose 1-diphosphate + Xanthine → Diphosphate + Xanthosine 5'-phosphate  (cytosol)
   Genes: WP_067911991.1

6. Hypoxanthine phosphoribosyltransferase (Hypoxanthine), EC 2.4.2.8
   Hypoxanthine + 5-Phospho-alpha-D-ribose 1-diphosphate → IMP + Diphosphate  (cytosol)
   Genes: WP_067911991.1

7. Purine-nucleoside phosphorylase (Deoxyinosine), EC 2.4.2.4
   Deoxyinosine + Phosphate ⇌ 2-Deoxy-D-ribose 1-phosphate + Hypoxanthine  (cytosol)

8. Deoxyuridine phosphorylase, EC 2.4.2.4
   Deoxyuridine + Phosphate ⇌ 2-Deoxy-D-ribose 1-phosphate + Uracil  (cytosol)

9. Thymidine phosphorylase, EC 2.4.2.4
   Phosphate + Thymidine ⇌ 2-Deoxy-D-ribose 1-phosphate + Thymine  (cytosol)

10. Adenylate kinase, EC 2.7.4.3
   AMP + ATP ⇌ 2 ADP  (cytosol)
   Genes: WP_067913342.1

11. Adentylate kinase (GTP), EC 2.7.4.4
   AMP + GTP ⇌ ADP + GDP  (cytosol)
   Genes: WP_067913342.1

12. Adenylate cyclase, EC 4.6.1.1
   ATP → CAMP + Diphosphate  (cytosol)

13. 3',5'-cyclic-nucleotide phosphodiesterase, EC 3.1.4.53
   CAMP + H2O → AMP + H+  (cytosol)
   Genes: WP_067906370.1 or WP_067914036.1

14. Adenosine kinase, EC 2.7.1.74
   Adenosine + ATP → ADP + AMP + H+  (cytosol)
   Genes: WP_067913342.1

15. AMP nucleosidase, EC 3.2.2.4
   AMP + H2O → Adenine + Alpha-D-Ribose 5-phosphate  (cytosol)
   Genes: WP_067908402.1

16. Adenine deaminase, EC 3.5.4.2
   Adenine + H+ + H2O → Hypoxanthine + Ammonium  (cytosol)
   Genes: WP_067911885.1

17. Adenine phosphoribosyltransferase, EC 2.4.2.8
   Adenine + 5-Phospho-alpha-D-ribose 1-diphosphate → AMP + Diphosphate  (cytosol)
   Genes: WP_067906146.1

18. ATP amine hydrolysis (spontaneous), EC 3.5.4.18
   ATP + H+ + H2O → ITP + Ammonium  (cytosol)
   Genes: none (spontaneous)

19. Adentylate kinase (ITP)
   AMP + ITP ⇌ ADP + IDP  (cytosol)
   Genes: WP_067913342.1

20. Nucleoside triphosphate pyrophosphorylase (itp), EC 3.6.1.8
   H2O + ITP → H+ + IMP + Diphosphate  (cytosol)
   Genes: WP_067910180.1

21. Cytosine deaminase, EC 3.5.4.1
   Cytosine + H+ + H2O → Ammonium + Uracil  (cytosol)
   Genes: WP_067906334.1

22. Cytidine deaminase, EC 3.5.4.5
   Cytidine + H+ + H2O → Ammonium + Uridine  (cytosol)
   Genes: WP_067906423.1

23. Cytidylate kinase (CMP), EC 2.7.4.25
   ATP + CMP ⇌ ADP + CDP  (cytosol)
   Genes: WP_067908306.1 or WP_067908424.1

24. Nucleoside-diphosphate kinase (ATP:CDP), EC 2.7.4.6
   ATP + CDP ⇌ ADP + CTP  (cytosol)
   Genes: WP_067908053.1

25. Nucleoside triphosphate pyrophosphorylase (ctp), EC 3.6.1.8
   CTP + H2O → CMP + H+ + Diphosphate  (cytosol)
   Genes: WP_067911118.1 or WP_067911188.1

26. Ribonucleoside triphosphate reductase  CTP, EC 1.17.4.2
   CTP + Reduced thioredoxin → DCTP + H2O + Oxidized thioredoxin  (cytosol)
   Genes: WP_082697513.1

27. DCTP deaminase, EC 3.5.4.13
   DCTP + H+ + H2O → DUTP + Ammonium  (cytosol)
   Genes: WP_067906422.1

28. DUTP diphosphatase, EC 3.6.1.23
   DUTP + H2O → DUMP + H+ + Diphosphate  (cytosol)
   Genes: WP_067906867.1

29. Thymidylate synthase, EC 2.1.1.45
   DUMP + 5,10-Methylenetetrahydrofolate → 7,8-Dihydrofolate + DTMP  (cytosol)
   Genes: WP_067911322.1

30. DTMP kinase, EC 2.7.4.9
   ATP + DTMP ⇌ ADP + DTDP  (cytosol)
   Genes: WP_067911201.1

31. Nucleoside-diphosphate kinase (ATP:dTDP), EC 2.7.4.6
   ATP + DTDP ⇌ ADP + DTTP  (cytosol)
   Genes: WP_067908053.1

32. Nucleoside triphosphate pyrophosphorylase (dttp), EC 3.6.1.19
   DTTP + H2O → DTMP + H+ + Diphosphate  (cytosol)
   Genes: WP_067911188.1

33. Uridylate kinase (dUMP), EC 2.7.4.9
   ATP + DUMP ⇌ ADP + DUDP  (cytosol)
   Genes: WP_067908306.1 or WP_067908424.1 or WP_067911201.1

34. Nucleoside-diphosphate kinase (ATP:dUDP), EC 2.7.4.6
   ATP + DUDP ⇌ ADP + DUTP  (cytosol)
   Genes: WP_067908053.1

35. Nucleoside-diphosphate kinase (ATP:dCDP), EC 2.7.4.6
   ATP + DCDP ⇌ ADP + DCTP  (cytosol)
   Genes: WP_067908053.1

36. Nucleoside triphosphate pyrophosphorylase (dctp), EC 3.6.1.65
   DCTP + H2O → DCMP + H+ + Diphosphate  (cytosol)
   Genes: WP_067911118.1 or WP_067911188.1

37. Cytidylate kinase (dCMP), EC 2.7.4.25
   ATP + DCMP ⇌ ADP + DCDP  (cytosol)
   Genes: WP_067908306.1 or WP_067908424.1

38. Ribonucleoside-diphosphate reductase (CDP), EC 1.17.4.1
   CDP + Reduced thioredoxin → DCDP + H2O + Oxidized thioredoxin  (cytosol)
   Genes: WP_067911380.1

39. Deoxyadenosine deaminase, EC 3.5.4.4
   Deoxyadenosine + H+ + H2O → Deoxyinosine + Ammonium  (cytosol)
   Genes: WP_067911996.1

40. Deoxycytidine deaminase, EC 3.5.4.5
   Deoxycytidine + H+ + H2O → Deoxyuridine + Ammonium  (cytosol)
   Genes: WP_067906423.1

41. Deoxyuridine kinase (ATP:Deoxyuridine), EC 2.7.1.21
   ATP + Deoxyuridine → ADP + DUMP + H+  (cytosol)

42. Diguanylate cyclase
   2 GTP → 2 Diphosphate + Cyclic diguanosine monophosphate  (cytosol)
   Genes: WP_067906263.1 or WP_067908505.1 or WP_067911184.1 or WP_067911398.1 or WP_067911931.1 or WP_067912630.1 or WP_067913624.1 or WP_082697485.1 or WP_082697994.1

43. GTP amine hydrolysis (spontaneous)
   GTP + H+ + H2O → Ammonium + XTP  (cytosol)
   Genes: none (spontaneous)

44. Nucleoside triphosphate pyrophosphorylase (xtp), EC 3.6.1.66
   H2O + XTP → H+ + Diphosphate + Xanthosine 5'-phosphate  (cytosol)
   Genes: WP_067910180.1

45. Linear diguanylate phosphodiesterase
   H2O + 5-Phosphoguanylyl(3->5)guanosine → 2 GMP + H+  (cytosol)

46. Guanylate kinase (GMP:ATP), EC 2.7.4.8
   ATP + GMP ⇌ ADP + GDP  (cytosol)
   Genes: WP_067912511.1

47. Nucleoside-diphosphate kinase (ATP:GDP), EC 2.7.4.6
   ATP + GDP ⇌ ADP + GTP  (cytosol)
   Genes: WP_067908053.1

48. Nucleoside-diphosphate kinase (ATP:UDP), EC 2.7.4.6
   ATP + UDP ⇌ ADP + UTP  (cytosol)
   Genes: WP_067908053.1

49. Nucleoside triphosphate pyrophosphorylase (utp), EC 3.6.1.8
   H2O + UTP → H+ + Diphosphate + UMP  (cytosol)
   Genes: WP_067911188.1

50. UMP kinase, EC 2.7.4.4
   ATP + UMP ⇌ ADP + UDP  (cytosol)
   Genes: WP_067908306.1 or WP_067908424.1

51. Ribonucleoside triphosphate reductase  UTP, EC 1.17.4.2
   Reduced thioredoxin + UTP → DUTP + H2O + Oxidized thioredoxin  (cytosol)
   Genes: WP_082697513.1

52. Nicotinate-nucleotide adenylyltransferase, EC 2.7.7.18
   ATP + H+ + Nicotinate D-ribonucleotide ⇌ Deamino-NAD+ + Diphosphate  (cytosol)
   Genes: WP_082697526.1

53. 5'-nucleotidase (XMP), EC 3.1.3.5
   H2O + Xanthosine 5'-phosphate → Phosphate + Xanthosine  (periplasm)
   Genes: WP_067906812.1

54. 5'-nucleotidase (IMP), EC 3.1.3.5
   H2O + IMP → Inosine + Phosphate  (periplasm)
   Genes: WP_067906812.1

55. 5'-nucleotidase (UMP), EC 3.1.3.5
   H2O + UMP → Phosphate + Uridine  (periplasm)
   Genes: WP_067906812.1

56. 5'-nucleotidase (dCMP), EC 3.1.3.89
   DCMP + H2O → Deoxycytidine + Phosphate  (periplasm)
   Genes: WP_067906812.1

57. 5'-nucleotidase (CMP), EC 3.1.3.91
   CMP + H2O → Cytidine + Phosphate  (periplasm)
   Genes: WP_067906812.1

58. 5'-nucleotidase (dTMP), EC 3.1.3.89
   DTMP + H2O → Phosphate + Thymidine  (periplasm)
   Genes: WP_067906812.1

59. 5'-nucleotidase (dAMP), EC 3.1.3.89
   DAMP + H2O → Deoxyadenosine + Phosphate  (periplasm)
   Genes: WP_067906812.1

60. 5'-nucleotidase (AMP), EC 3.1.3.5
   AMP + H2O → Adenosine + Phosphate  (periplasm)
   Genes: WP_067906812.1

61. 5'-nucleotidase (dGMP), EC 3.1.3.89
   DGMP + H2O → Deoxyguanosine + Phosphate  (periplasm)
   Genes: WP_067906812.1

62. 5'-nucleotidase (GMP), EC 3.1.3.5
   GMP + H2O → Guanosine + Phosphate  (periplasm)
   Genes: WP_067906812.1

63. Nucleoside triphosphate pyrophosphorylase (gtp), EC 3.6.1.8
   GTP + H2O → GMP + H+ + Diphosphate  (cytosol)
   Genes: WP_067911188.1

64. Nucleoside triphosphate pyrophosphorylase (atp), EC 3.6.1.8
   ATP + H2O → AMP + H+ + Diphosphate  (cytosol)
   Genes: WP_067911188.1

65. Purine-nucleoside phosphorylase (Guanosine), EC 2.4.2.15
   Guanosine + Phosphate ⇌ Guanine + Alpha-D-Ribose 1-phosphate  (cytosol)

66. Guanine deaminase, EC 3.5.4.3
   Guanine + H+ + H2O → Ammonium + Xanthine  (cytosol)
   Genes: WP_067910134.1

67. Guanine phosphoribosyltransferase, EC 2.4.2.8
   Guanine + 5-Phospho-alpha-D-ribose 1-diphosphate → GMP + Diphosphate  (cytosol)
   Genes: WP_067911991.1

68. Ribonucleoside-diphosphate reductase (ADP), EC 1.17.4.1
   ADP + Reduced thioredoxin → DADP + H2O + Oxidized thioredoxin  (cytosol)
   Genes: WP_067911380.1

69. Deoxyadenylate kinase, EC 2.7.4.3
   ATP + DAMP ⇌ ADP + DADP  (cytosol)
   Genes: WP_067912556.1 or WP_067913342.1

70. Nucleoside-diphosphate kinase (ATP:dADP), EC 2.7.4.6
   ATP + DADP ⇌ ADP + DATP  (cytosol)
   Genes: WP_067908053.1

71. Nucleoside triphosphate pyrophosphorylase (datp), EC 3.6.1.19
   DATP + H2O → DAMP + H+ + Diphosphate  (cytosol)
   Genes: WP_067911188.1

72. Ribonucleoside-diphosphate reductase (GDP), EC 1.17.4.1
   GDP + Reduced thioredoxin → DGDP + H2O + Oxidized thioredoxin  (cytosol)
   Genes: WP_067911380.1

73. Deoxyguanylate kinase (dGMP:ATP), EC 2.7.4.8
   ATP + DGMP ⇌ ADP + DGDP  (cytosol)
   Genes: WP_067912511.1

74. Nucleoside-diphosphate kinase (ATP:dGDP), EC 2.7.4.6
   ATP + DGDP ⇌ ADP + DGTP  (cytosol)
   Genes: WP_067908053.1

75. Nucleoside triphosphate pyrophosphorylase (dgtp), EC 3.6.1.19
   DGTP + H2O → DGMP + H+ + Diphosphate  (cytosol)
   Genes: WP_067911188.1

76. Nucleoside triphosphate tripolyhydrolase, EC 3.1.5.1
   DGTP + H2O → Deoxyguanosine + Inorganic triphosphate  (cytosol)
   Genes: WP_067910987.1

77. Ribonucleoside-diphosphate reductase (UDP), EC 1.17.4.1
   Reduced thioredoxin + UDP → DUDP + H2O + Oxidized thioredoxin  (cytosol)
   Genes: WP_067911380.1

78. Ribonucleoside triphosphate reductase  ATP, EC 1.17.4.2
   ATP + Reduced thioredoxin → DATP + H2O + Oxidized thioredoxin  (cytosol)
   Genes: WP_082697513.1

79. Ribonucleoside triphosphate reductase  GTP, EC 1.17.4.2
   GTP + Reduced thioredoxin → DGTP + H2O + Oxidized thioredoxin  (cytosol)
   Genes: WP_082697513.1